Organism: Seriola lalandi dorsalis. Proteins placed by automatic annotation (unreviewed entries).

Sub-pathway: L-glutamate from L-proline
Step 2 of 2: L-glutamate gamma-semialdehyde dehydrogenase (EC 1.2.1.88). Genes: ENSSLDG00000021961.1 (A0A3B4YCH3)
  L-glutamate 5-semialdehyde + NAD(+) + H2O = L-glutamate + NADH + 2 H(+) [RHEA:30235]

Pathway: L-proline degradation into L-glutamate (amino-acid degradation) in Seriola lalandi dorsalis.
